Hyaluronan biosynthesis in Mystacornis crossleyi

Class: Glycan biosynthesis. Proteins placed by automatic annotation (unreviewed entries).

Member: hyaluronan synthase (EC 2.4.1.212). Genes: Has2 (MYSCRO_R07666, A0A7L2S305)
  [hyaluronan](n) + UDP-N-acetyl-alpha-D-glucosamine = N-acetyl-beta-D-glucosaminyl-(1->4)-[hyaluronan](n) + UDP + H(+) [RHEA:20465]
  N-acetyl-beta-D-glucosaminyl-(1->4)-[hyaluronan](n) + UDP-alpha-D-glucuronate = [hyaluronan](n+1) + UDP + H(+) [RHEA:12528]
